MapMan bin: signalling > G-proteins;minor CHO metabolism > others;protein > postranslational modification;protein > targeting > secretory pathway > unspecified
Species: Chlamydomonas reinhardtii
Database: MapMan bin assignment (MapMan 3, JGI v5.5)
Parent bin: signalling > G-proteins;minor CHO metabolism > others;protein > postranslational modification;protein > targeting > secretory pathway

Genes assigned to this bin (1):
- CHLRE_06g301050v5 (uncharacterized protein)
